Organism: Legionella tucsonensis. Proteins placed by automatic annotation (unreviewed entries).

Sub-pathway: 3-deoxy-D-manno-octulosonate from D-ribulose 5-phosphate
Step 2 of 3: 3-deoxy-8-phosphooctulonate synthase (EC 2.5.1.55). Genes: kdsA (Ltuc_1534, A0A0W0ZX49)
  D-arabinose 5-phosphate + phosphoenolpyruvate + H2O = 3-deoxy-alpha-D-manno-2-octulosonate-8-phosphate + phosphate [RHEA:14053]

Pathway: 3-deoxy-D-manno-octulosonate biosynthesis (carbohydrate biosynthesis) in Legionella tucsonensis.
